UMP biosynthesis via de novo pathway in Kribbella capetownensis

Class: Pyrimidine metabolism. Proteins placed by automatic annotation (unreviewed entries).

Sub-pathway: (S)-dihydroorotate from bicarbonate
Step 1 of 3: carbamoyl-phosphate synthase (glutamine-hydrolyzing) (EC 6.3.5.5); glutaminase (EC 3.5.1.2). Genes: carA (E0H75_18825, A0A4R0JN56)
  hydrogencarbonate + L-glutamine + 2 ATP + H2O = carbamoyl phosphate + L-glutamate + 2 ADP + phosphate + 2 H(+) [RHEA:18633]
  L-glutamine + H2O = L-glutamate + NH4(+) [RHEA:15889]
Step 1 of 3: carbamoyl-phosphate synthase (glutamine-hydrolyzing) (EC 6.3.5.5); carbamoyl-phosphate synthase (ammonia) (EC 6.3.4.16). Genes: carB (E0H75_18830, A0A4R0JRI3)
  hydrogencarbonate + L-glutamine + 2 ATP + H2O = carbamoyl phosphate + L-glutamate + 2 ADP + phosphate + 2 H(+) [RHEA:18633]
  hydrogencarbonate + NH4(+) + 2 ATP = carbamoyl phosphate + 2 ADP + phosphate + 2 H(+) [RHEA:18029]
Step 2 of 3: aspartate carbamoyltransferase (EC 2.1.3.2). Genes: pyrB (E0H75_18810, A0A4R0JQ94)
  carbamoyl phosphate + L-aspartate = N-carbamoyl-L-aspartate + phosphate + H(+) [RHEA:20013]
Step 3 of 3: dihydroorotase (EC 3.5.2.3). Genes: pyrC (E0H75_18815, A0A4R0JN40)
  (S)-dihydroorotate + H2O = N-carbamoyl-L-aspartate + H(+) [RHEA:24296]

Sub-pathway: orotate from (S)-dihydroorotate (quinone route)
Step 1 of 1: dihydroorotate dehydrogenase (quinone) (EC 1.3.5.2). Genes: pyrD (E0H75_18835, A0A4R0K1H0)
  (S)-dihydroorotate + a quinone = orotate + a quinol [RHEA:30187]

Sub-pathway: UMP from orotate
Step 1 of 2: orotate phosphoribosyltransferase (EC 2.4.2.10). Genes: pyrE (E0H75_35400, A0A4R0JQ79), pyrE (E0H75_06250, A0A4R0K630)
  orotidine 5'-phosphate + diphosphate = orotate + 5-phospho-alpha-D-ribose 1-diphosphate [RHEA:10380]
Step 2 of 2: orotidine-5'-phosphate decarboxylase (EC 4.1.1.23). Genes: pyrF (E0H75_18840, A0A4R0JU16)
  orotidine 5'-phosphate + H(+) = UMP + CO2 [RHEA:11596]
